# Pyruvate metabolism - Cohnella herbarum
KEGG pathway cheb00620
Organism: Cohnella herbarum (Prokaryotes > Bacteria > Bacilli > Cohnella)
Derived from the reference map by orthology, which does not show that the pathway is active here.
Class: Metabolism > Carbohydrate metabolism

## Pyruvate oxidation, pyruvate => acetyl-CoA (module M00307, complete in this genome)
1) Pyruvate + Thiamin diphosphate => 2-(alpha-Hydroxyethyl)thiamine diphosphate. Pyruvate + Thiamin diphosphate <=> 2-(alpha-Hydroxyethyl)thiamine diphosphate + CO2 (R00014, EC 1.2.4.1). Catalysed by pyruvate dehydrogenase E1 component subunit alpha: pdhA (HH215_04775); pyruvate dehydrogenase E1 component subunit beta: HH215_04780.
2) 2-(alpha-Hydroxyethyl)thiamine diphosphate + Enzyme N6-(lipoyl)lysine <=> [Dihydrolipoyllysine-residue acetyltransferase] S-acetyldihydrolipoyllysine + Thiamin diphosphate (R03270, EC 1.2.4.1). Catalysed by pyruvate dehydrogenase E1 component subunit alpha: pdhA; pyruvate dehydrogenase E1 component subunit beta: HH215_04780.
3) [Dihydrolipoyllysine-residue acetyltransferase] S-acetyldihydrolipoyllysine <=> Acetyl-CoA + Enzyme N6-(dihydrolipoyl)lysine. Acetyl-CoA + Enzyme N6-(dihydrolipoyl)lysine <=> CoA + [Dihydrolipoyllysine-residue acetyltransferase] S-acetyldihydrolipoyllysine (R02569, EC 2.3.1.12). Catalysed by pyruvate dehydrogenase E2 component (dihydrolipoyllysine-residue acetyltransferase): HH215_04785.
Alternative to steps 1-3: Pyruvate => Acetyl-CoA. Pyruvate + CoA + NAD+ <=> Acetyl-CoA + CO2 + NADH + H+ (R00209, EC 1.2.1.104). Catalysed by pyruvate dehydrogenase E1 component subunit alpha: pdhA; pyruvate dehydrogenase E1 component subunit beta: HH215_04780; dihydrolipoyl dehydrogenase: lpdA (HH215_03420), lpdA (HH215_04790); pyruvate dehydrogenase E2 component (dihydrolipoyllysine-residue acetyltransferase): HH215_04785. Alternatively: 2 Reduced ferredoxin + Acetyl-CoA + CO2 + 2 H+ <=> 2 Oxidized ferredoxin + Pyruvate + CoA (R01196, EC 1.2.7.1, 1.2.7.11). Catalysed by pyruvate ferredoxin oxidoreductase alpha subunit: HH215_04865; pyruvate ferredoxin oxidoreductase gamma subunit: HH215_04860; 2-oxoglutarate/2-oxoacid ferredoxin oxidoreductase subunit alpha: HH215_09020; 2-oxoglutarate/2-oxoacid ferredoxin oxidoreductase subunit beta: HH215_09015.
4) Enzyme N6-(dihydrolipoyl)lysine <=> Enzyme N6-(lipoyl)lysine. Enzyme N6-(dihydrolipoyl)lysine + NAD+ <=> Enzyme N6-(lipoyl)lysine + NADH + H+ (R07618, EC 1.8.1.4). Catalysed by dihydrolipoyl dehydrogenase: lpdA.

## Phosphate acetyltransferase-acetate kinase pathway, acetyl-CoA => acetate (module M00579, complete in this genome)
1) Acetyl-CoA <=> Acetyl phosphate. Acetyl-CoA + Orthophosphate <=> CoA + Acetyl phosphate (R00230, EC 2.3.1.8). Catalysed by putative phosphotransacetylase: HH215_09010.
2) Acetyl phosphate <=> Acetate. ATP + Acetate <=> ADP + Acetyl phosphate (R00315, EC 2.7.2.1). Catalysed by acetate kinase: HH215_04200.

## CAM (Crassulacean acid metabolism), dark (module M00168, complete in this genome)
1) Phosphoenolpyruvate + CO2 => Oxaloacetate. Orthophosphate + Oxaloacetate <=> H2O + Phosphoenolpyruvate + CO2 (R00345, EC 4.1.1.31). Catalysed by phosphoenolpyruvate carboxylase: ppc (HH215_18905).
2) Oxaloacetate <=> (S)-Malate. (S)-Malate + NAD+ <=> Oxaloacetate + NADH + H+ (R00342, EC 1.1.1.37). Catalysed by malate dehydrogenase: mdh (HH215_12710).

## Further reactions
Pyruvate <=> Phosphoenolpyruvate. ATP + Pyruvate + Orthophosphate <=> AMP + Phosphoenolpyruvate + Diphosphate (R00206, EC 2.7.9.1). Catalysed by pyruvate, orthophosphate dikinase: HH215_33660.
Phosphoenolpyruvate => Pyruvate. ATP + Pyruvate <=> ADP + Phosphoenolpyruvate (R00200, EC 2.7.1.40). Catalysed by pyruvate kinase: pyk (HH215_12745).
Acetyl-CoA + Formate <=> Pyruvate. Acetyl-CoA + Formate <=> CoA + Pyruvate (R00212, EC 2.3.1.54). Catalysed by formate C-acetyltransferase: pflB (HH215_34130).
Acetate <=> Acetyl adenylate. ATP + Acetate <=> Diphosphate + Acetyl adenylate (R00316, EC 6.2.1.1). Catalysed by acetyl-CoA synthetase: acsA (HH215_10160).
Acetyl adenylate <=> Acetyl-CoA. Acetyl adenylate + CoA <=> AMP + Acetyl-CoA (R00236, EC 6.2.1.1). Catalysed by acetyl-CoA synthetase: acsA.
Acetyl-CoA => Acetoacetyl-CoA. 2 Acetyl-CoA <=> CoA + Acetoacetyl-CoA (R00238, EC 2.3.1.9). Catalysed by acetyl-CoA C-acetyltransferase: HH215_06150.
(S)-Malate <=> Pyruvate. (S)-Malate + NAD+ <=> Pyruvate + CO2 + NADH + H+ (R00214, EC 1.1.1.38). Catalysed by malate dehydrogenase (oxaloacetate-decarboxylating): HH215_11855, HH215_33995.
Acetyl-CoA => Malonyl-CoA. ATP + Acetyl-CoA + HCO3- <=> ADP + Orthophosphate + Malonyl-CoA (R00742, EC 6.4.1.2). Catalysed by acetyl-CoA carboxylase, biotin carboxylase subunit: accC (HH215_03250); acetyl-CoA carboxylase carboxyl transferase subunit alpha: HH215_12750; acetyl-CoA carboxylase carboxyl transferase subunit beta: HH215_12755; acetyl-CoA carboxylase biotin carboxyl carrier protein: accB (HH215_03245).
Acetyl-CoA => alpha-Isopropylmalate. alpha-Isopropylmalate + CoA <=> Acetyl-CoA + 3-Methyl-2-oxobutanoic acid + H2O (R01213, EC 2.3.3.13). Catalysed by 2-isopropylmalate synthase: HH215_00860, HH215_31345, HH215_32970.
Phosphoenolpyruvate => Pyruvate. Nucleoside triphosphate + Pyruvate <=> NDP + Phosphoenolpyruvate (R02320, EC 2.7.1.40). Catalysed by pyruvate kinase: pyk.
(S)-Malate <=> Fumarate. (S)-Malate <=> Fumarate + H2O (R01082, EC 4.2.1.2). Catalysed by fumarate hydratase, class I: HH215_12680; fumarate hydratase, class II: fumC (HH215_05400).
(S)-Malate <=> Oxaloacetate. (S)-Malate + FAD <=> Oxaloacetate + FADH2 (R01257, EC 1.1.5.4). Catalysed by malate dehydrogenase (quinone): HH215_07110.
Acetaldehyde <=> Acetyl-CoA. Acetaldehyde + CoA + NAD+ <=> Acetyl-CoA + NADH + H+ (R00228, EC 1.2.1.10). Catalysed by acetaldehyde dehydrogenase / alcohol dehydrogenase: adhE (HH215_34125); acetaldehyde dehydrogenase: HH215_06660.
Acetaldehyde <=> Acetate. Acetaldehyde + NAD+ + H2O <=> Acetate + NADH + H+ (R00710, EC 1.2.1.3). Catalysed by aldehyde dehydrogenase (NAD+): HH215_15385, HH215_33975.
Ethanol <=> Acetaldehyde. Ethanol + NAD+ <=> Acetaldehyde + NADH + H+ (R00754, EC 1.1.1.1). Catalysed by S-(hydroxymethyl)glutathione dehydrogenase / alcohol dehydrogenase: HH215_13050, HH215_33980, HH215_35345; acetaldehyde dehydrogenase / alcohol dehydrogenase: adhE.
(R)-S-Lactoylglutathione => (R)-Lactate. (R)-S-Lactoylglutathione + H2O <=> Glutathione + (R)-Lactate (R01736, EC 3.1.2.6). Catalysed by hydroxyacylglutathione hydrolase: HH215_14880.
Methylglyoxal <=> (S)-Lactaldehyde. (S)-Lactaldehyde + NADP+ <=> Methylglyoxal + NADPH + H+ (R02260, EC 1.1.1.283). Catalysed by methylglyoxal/glyoxal reductase: HH215_20575.
(R)-S-Lactoylglutathione <=> Methylglyoxal. (R)-S-Lactoylglutathione <=> Glutathione + Methylglyoxal (R02530, EC 4.4.1.5). Catalysed by lactoylglutathione lyase: HH215_07105, HH215_32810.

## Other genes on the map
HH215_22695: D-glycerate dehydrogenase [K00090; EC 1.1.1.79, 1.1.1.81, 1.1.1.215]

## Modules complete in this genome
Phosphate acetyltransferase-acetate kinase pathway, acetyl-CoA => acetate (M00579)
CAM (Crassulacean acid metabolism), dark (M00168)
Pyruvate oxidation, pyruvate => acetyl-CoA (M00307)
